EMBL GEMs Mycetocola miduiensis CGMCC 1 11101: Aromatic Acid Breakdown
Organism: Mycetocola miduiensis CGMCC 1 11101
3 reactions and 2 genes.
The model file names no subsystems; reactions are grouped by the subsystem or pathway that their identifiers have in BiGG, VMH, KEGG or MetaCyc, so a group may be only a fragment of its pathway.

- H+ [periplasm] + 3 Hydroxyphenylacetic acid [periplasm] => H+ [cytosol] + 3 Hydroxyphenylacetic acid [cytosol]. HPA permease, encoded by WP_090708246.1.
- H+ + NADH + O2 + 3 Hydroxyphenylacetic acid => H2O + NAD+ + 3-4-Dihydroxyphenylacetate in the cytosol. HPA monooxygenase (EC 1.14.14.9), no gene assigned.
- Phenylacetic acid [extracellular space] <=> Phenylacetic acid [periplasm]. Phenylacetic acid transport via outer membrane porin, encoded by WP_090711355.1.